DUMP biosynthesis in Mucinivorans hirudinis

Class: Pyrimidine metabolism. Proteins placed by automatic annotation (unreviewed entries).

Sub-pathway: dUMP from dCTP (dUTP route)
Step 2 of 2: dUTP diphosphatase (EC 3.6.1.23). Genes: dut (BN938_1594, A0A060R898)
  dUTP + H2O = dUMP + diphosphate + H(+) [RHEA:10248]
